Acetyl-CoA biosynthesis in Embleya scabrispora

Class: Metabolic intermediate biosynthesis. Proteins placed by automatic annotation (unreviewed entries).

Sub-pathway: acetyl-CoA from acetate
Step 1 of 2: acetate kinase (EC 2.7.2.1). Genes: ackA (B4N89_37225, A0A1T3NMF3)
  acetate + ATP = acetyl phosphate + ADP [RHEA:11352]
